A KEGG organism pathway
Organism: Flagellatimonas centrodinii (Prokaryotes > Bacteria > other Gammaproteobacteria > Flagellatimonas)
The steps and any description are KEGG's general ones. This genome's genes are matched to them by orthology.

Interactions and regulation (reference wiring, genes placed by orthology):
* beta-Lactam antibiotics inhibits JN531_006105 [mrcA], mrdA, JN531_002205 [ftsI] and the complex of JN531_007030 [acrB]/JN531_015140 [acrB]/JN531_016030 [acrB] + JN531_007025 [acrA] group (JN531_007025 [acrA], JN531_011900 [acrA], JN531_015750 [acrA], JN531_016035 [acrA]) + JN531_007020 [tolC] group (JN531_007020 [tolC], JN531_010940 [tolC], JN531_015000 [tolC], JN531_016025 [oprM]).
* beta-Lactam antibiotics indirectly activates JN531_005185 [ampG] and oppB group (oppB, JN531_003245 [oppA], JN531_003235 [oppC], JN531_003230 [oppD], JN531_008625 [oppF]).
* oppB group indirectly activates nagZ.
* JN531_005185 [ampG] indirectly activates nagZ.
* JN531_016040 [nalD] represses expression of JN531_007025 [acrA] group, JN531_007030 [acrB]/JN531_015140 [acrB]/JN531_016030 [acrB] and JN531_016025 [oprM].

Genes:
* JN531_005185: MFS transporter [K08218]
* nagZ (JN531_015860): beta-N-acetylhexosaminidase [K01207; EC 3.2.1.52]
* JN531_003245: peptide ABC transporter substrate-binding protein [K15580]
* oppB (JN531_003240): oligopeptide ABC transporter permease OppB [K15581]
* JN531_003235: ABC transporter permease subunit [K15582]
* JN531_003230: ABC transporter ATP-binding protein [K15583]
* JN531_008625: ATP-binding cassette domain-containing protein [K10823]
* JN531_016040: TetR family transcriptional regulator [K18135]
* JN531_007025: efflux RND transporter periplasmic adaptor subunit [K03585]
* JN531_011900: efflux RND transporter periplasmic adaptor subunit [K03585]
* JN531_015750: efflux RND transporter periplasmic adaptor subunit [K03585]
* JN531_016035: efflux RND transporter periplasmic adaptor subunit [K03585]
* JN531_007030: efflux RND transporter permease subunit [K18138]
* JN531_015140: efflux RND transporter permease subunit [K18138]
* JN531_016030: multidrug efflux RND transporter permease subunit [K18138]
* JN531_016025: efflux transporter outer membrane subunit [K18139]
* JN531_007020: TolC family outer membrane protein [K12340]
* JN531_010940: TolC family outer membrane protein [K12340]
* JN531_015000: TolC family protein [K12340]
* JN531_006105: PBP1A family penicillin-binding protein [K05366; EC 2.4.99.28, 3.4.16.4]
* mrdA (JN531_010200): penicillin-binding protein 2 [K05515; EC 3.4.16.4]
* JN531_002205: penicillin-binding protein 2 [K03587; EC 3.4.16.4]

This pathway is beta-Lactam resistance - Flagellatimonas centrodinii.
KEGG pathway fce01501
Class: Human Diseases > Drug resistance: antimicrobial

The beta-lactam antibiotics are the most widely used group of antibiotics, which exert their effect by interfering with the structural crosslinking of peptidoglycans in bacterial cell walls. Over the past decades, a rapid increase in the number of beta-lactam-resistant clinical isolates is observed. Bacterial resistance to beta-lactam antibiotics can be achieved by any of the following strategies: producing inactivating enzymes called beta-lactamases, altering the beta-lactam targets of penicillin-binding proteins (PBPs), reducing transport of beta-lactams into the periplasmic space via changes in porins, and using the mechanisms for exclusion of beta-lactams by way of efflux pumps. Resistance may result from intrinsic properties of organisms, through gene mutations, and through plasmid- and transposon-specified genes.
